Chlorocyclohexane and chlorobenzene degradation - Capillimicrobium parvum
KEGG pathway sbae00361
Organism: Capillimicrobium parvum (Prokaryotes > Bacteria > Actinomycetota > Capillimicrobium)
Genes are placed on KEGG's reference pathway by orthology. The organism may not use every step.
Class: Metabolism > Xenobiotics biodegradation and metabolism

Reactions:
- 2-Chloromaleylacetate => 2-Maleylacetate. 2-Chloromaleylacetate + NADH <=> 2-Maleylacetate + NAD+ + Cl- (R05355, EC 1.3.1.32). Catalysed by maleylacetate reductase: linF (DSM104329_04996).
- Benzene-1,2,4-triol => 2-Maleylacetate. Benzene-1,2,4-triol + Oxygen <=> 2-Maleylacetate (R03891, EC 1.13.11.37). Catalysed by hydroxyquinol 1,2-dioxygenase: chqB (DSM104329_04997).
- 2,5-Dichloro-4-oxohex-2-enedioate => 2-Chloro-3-oxoadipate. 2,5-Dichloro-4-oxohex-2-enedioate + 2 NADH + 2 H+ <=> 2-Chloro-3-oxoadipate + Hydrochloric acid + 2 NAD+ (R06848, EC 1.3.1.32). Catalysed by maleylacetate reductase: linF.
- Chloroacetic acid => Glycolate. Chloroacetic acid + H2O <=> Glycolate + Hydrochloric acid (R05287, EC 3.8.1.2). Catalysed by 2-haloacid dehalogenase: dhlB (DSM104329_00040).
- 2,4-Dichlorophenol => 3,5-Dichlorocatechol. 2,4-Dichlorophenol + Oxygen + NADPH + H+ <=> 3,5-Dichlorocatechol + NADP+ + H2O (R03997, EC 1.14.13.20). Catalysed by 2,4-dichlorophenol 6-monooxygenase: tfdB (DSM104329_02808).
- 4-Chlorophenol => 4-Chlorocatechol. 4-Chlorophenol + Oxygen + NADPH + H+ <=> 4-Chlorocatechol + NADP+ + H2O (R05441, EC 1.14.13.20). Catalysed by 2,4-dichlorophenol 6-monooxygenase: tfdB.
- 4-Chlorocatechol => 3-Chloro-cis,cis-muconate. 4-Chlorocatechol + Oxygen <=> 3-Chloro-cis,cis-muconate (R04258, EC 1.13.11.1). Catalysed by catechol 1,2-dioxygenase: clcA (DSM104329_00175).
- 4-Chlorocatechol => 5-Chloro-2-hydroxymuconic semialdehyde. 4-Chlorocatechol + Oxygen <=> 5-Chloro-2-hydroxymuconic semialdehyde (R05406, EC 1.13.11.2). Catalysed by catechol 2,3-dioxygenase: catE_1 (DSM104329_00827), catE_2 (DSM104329_01520).
- Tetrachlorocatechol => Tetrachloro-cis,cis-muconate. Tetrachlorocatechol + Oxygen <=> Tetrachloro-cis,cis-muconate (R09134, EC 1.13.11.1). Catalysed by catechol 1,2-dioxygenase: clcA.
- 2,3,5-Trichloromaleylacetate => 2,4-Dichloro-3-oxoadipate. 2,3,5-Trichloromaleylacetate + 2 NADH + 2 H+ <=> 2,4-Dichloro-3-oxoadipate + 2 NAD+ + Hydrochloric acid (R09137, EC 1.3.1.32). Catalysed by maleylacetate reductase: linF.
- 2,3,5-Trichloromaleylacetate => 2,4-Dichloro-3-oxoadipate. 2,3,5-Trichloromaleylacetate + 2 NADPH + 2 H+ <=> 2,4-Dichloro-3-oxoadipate + 2 NADP+ + Hydrochloric acid (R09138, EC 1.3.1.32). Catalysed by maleylacetate reductase: linF.
